FMN biosynthesis in Thermaerobacillus caldiproteolyticus

Class: Cofactor biosynthesis. Proteins placed by automatic annotation (unreviewed entries).

Sub-pathway: FMN from riboflavin (ATP route)
Step 1 of 1: riboflavin kinase (EC 2.7.1.26); FAD synthase (EC 2.7.7.2). Genes: HNR31_000716 (A0A7V9Z4N2)
  riboflavin + ATP = FMN + ADP + H(+) [RHEA:14357]
  FMN + ATP + H(+) = FAD + diphosphate [RHEA:17237]
